External stimuli response > temperature > sensing and signalling > temperature sensor protein (CNGC2)
Trochodendron aralioides, MapMan bin assignment (PLAZA 5.0)

Identifier: 26.4.1.1
Parent bin: External stimuli response > temperature > sensing and signalling

Genes assigned to this bin (1):
- TAR629G2304
